Sulfate assimilation in Pitta sordida

Class: Sulfur metabolism. Proteins placed by automatic annotation (unreviewed entries).

Other members. Genes: Papss2 (PITSOR_R07503, A0A851FG07)
